Organism: Mus musculus (translated from human by orthology)
Modification: phosphorylation
Evidence: text mining, prediction, high-throughput screens or automatic expansion of pathway diagrams; not curated as such by hand; the effect may be indirect

Proteins and sites reported downstream:
Src: Tyr418 [REACH; PMID 29057934, 29345291]; Tyr424 [REACH; PMID 29057934, 29345291]; Tyr529 [REACH; PMID 29057934]; Tyr535 [REACH; PMID 29057934]

Upstream protein: Ptp4a1
Protein name: Protein tyrosine phosphatase type IVA 1